# Arginine biosynthesis - Aminobacter niigataensis
KEGG pathway anj00220
Organism: Aminobacter niigataensis (Prokaryotes > Bacteria > Alphaproteobacteria > Aminobacter)
The steps and any description are KEGG's general ones. This genome's genes are matched to them by orthology.
Class: Metabolism > Amino acid metabolism

[Ornithine biosynthesis, glutamate => ornithine (module M00028, complete in this genome)]
1) L-Glutamate => N-Acetyl-L-glutamate. Acetyl-CoA + L-Glutamate <=> CoA + N-Acetyl-L-glutamate (R00259, EC 2.3.1.1). Catalysed by glutamate N-acetyltransferase / amino-acid N-acetyltransferase: argJ (AMD1_1784).
2) N-Acetyl-L-glutamate => N-Acetyl-L-glutamate 5-phosphate. ATP + N-Acetyl-L-glutamate <=> ADP + N-Acetyl-L-glutamate 5-phosphate (R02649, EC 2.7.2.8). Catalysed by acetylglutamate kinase: argB (AMD1_5093).
3) N-Acetyl-L-glutamate 5-phosphate => N-Acetyl-L-glutamate 5-semialdehyde. N-Acetyl-L-glutamate 5-semialdehyde + Orthophosphate + NADP+ <=> N-Acetyl-L-glutamate 5-phosphate + NADPH + H+ (R03443, EC 1.2.1.38). Catalysed by N-acetyl-gamma-glutamyl-phosphate reductase: argC (AMD1_3941).
4) N-Acetyl-L-glutamate 5-semialdehyde => N-Acetylornithine. N-Acetylornithine + 2-Oxoglutarate <=> N-Acetyl-L-glutamate 5-semialdehyde + L-Glutamate (R02283, EC 2.6.1.11). Catalysed by acetylornithine/N-succinyldiaminopimelate aminotransferase: argD (AMD1_4923).
5) N-Acetylornithine => L-Ornithine. N-Acetylornithine + H2O <=> Acetate + L-Ornithine (R00669, EC 3.5.1.16). Catalysed by acetylornithine deacetylase: AMD1_PA0085. Alternatively: N-Acetylornithine + L-Glutamate <=> L-Ornithine + N-Acetyl-L-glutamate (R02282, EC 2.3.1.35). Catalysed by glutamate N-acetyltransferase / amino-acid N-acetyltransferase: argJ.

[Arginine biosynthesis, ornithine => arginine (module M00844, complete in this genome)]
1) Carbamoyl phosphate + L-Ornithine => L-Citrulline. Carbamoyl phosphate + L-Ornithine <=> Orthophosphate + L-Citrulline (R01398, EC 2.1.3.3). Catalysed by ornithine carbamoyltransferase: argI (AMD1_3157), argF (AMD1_4922).
2) L-Citrulline + L-Aspartate => N-(L-Arginino)succinate. ATP + L-Citrulline + L-Aspartate <=> AMP + Diphosphate + N-(L-Arginino)succinate (R01954, EC 6.3.4.5). Catalysed by argininosuccinate synthase: argG (AMD1_0859).
3) N-(L-Arginino)succinate => L-Arginine + Fumarate. N-(L-Arginino)succinate <=> Fumarate + L-Arginine (R01086, EC 4.3.2.1). Catalysed by argininosuccinate lyase: argH (AMD1_1731), argH (AMD1_PA0160).

[Ornithine-ammonia cycle (module M00978, partly present)]
1) Ammonia => L-Glutamine. ATP + L-Glutamate + Ammonia <=> ADP + Orthophosphate + L-Glutamine (R00253, EC 6.3.1.2). Catalysed by glutamine synthetase: puuA (AMD1_1920), AMD1_1972, glnII (AMD1_3341), glnA (AMD1_3346), AMD1_4690, gmas (AMD1_PA0294).
2) L-Glutamine => Carbamoyl phosphate. 2 ATP + L-Glutamine + HCO3- + H2O <=> 2 ADP + Orthophosphate + L-Glutamate + Carbamoyl phosphate (R00575, EC 6.3.5.5). Catalysed by carbamoyl-phosphate synthase large subunit: carB (AMD1_2431); carbamoyl-phosphate synthase small subunit: carA (AMD1_2443).
3) Carbamoyl phosphate => L-Citrulline. Reaction R01398 (argI, argF), as in step 1 of module M00844.
4) L-Citrulline => N-(L-Arginino)succinate. Reaction R01954 (argG), as in step 2 of module M00844.
5) N-(L-Arginino)succinate => L-Arginine. Reaction R01086 (argH), as in step 3 of module M00844.
6) L-Arginine => CO2 + Ammonia. Reaction R13308. No gene is listed for this step.

[Further reactions]
- N-Acetyl-L-citrulline => L-Citrulline. N-Acetyl-L-citrulline + H2O <=> Acetate + L-Citrulline (R09107, EC 3.5.1.16). Catalysed by acetylornithine deacetylase: AMD1_PA0085.
- L-Glutamate <=> Ammonia. L-Glutamate + NAD+ + H2O <=> 2-Oxoglutarate + Ammonia + NADH + H+ (R00243, EC 1.4.1.2). Catalysed by glutamate dehydrogenase: gdhB (AMD1_1218).
- Ammonia <=> Carbamoyl phosphate. ATP + Ammonia + HCO3- <=> ADP + Carbamoyl phosphate + H2O (R00150, EC 2.7.2.2). Catalysed by carbamate kinase: arcC (AMD1_3123), arcC (AMD1_3156).
- L-Glutamate <=> Ammonia. L-Glutamate + NADP+ + H2O <=> 2-Oxoglutarate + Ammonia + NADPH + H+ (R00248, EC 1.4.1.4). Catalysed by glutamate dehydrogenase (NADP+): gdhA (AMD1_1005).
- L-Arginine <=> L-Citrulline. L-Arginine + H2O <=> L-Citrulline + Ammonia (R00552, EC 3.5.3.6). Catalysed by arginine deiminase: arcA (AMD1_2493), arcA (AMD1_3158).
- L-Glutamine => Ammonia. L-Glutamine + H2O <=> L-Glutamate + Ammonia (R00256, EC 3.5.1.2, 6.3.5.5). Catalysed by glutaminase: glsA (AMD1_2800); carbamoyl-phosphate synthase large subunit: carB; carbamoyl-phosphate synthase small subunit: carA; phosphoribosylformylglycinamidine synthase subunit PurQ / glutaminase: purQ (AMD1_2995).
- Urea => Ammonia + HCO3-. Urea + 2 H2O <=> HCO3- + 2 Ammonia (R13420, EC 3.5.1.5). Catalysed by urease subunit alpha: ureC (AMD1_0316), ureC (AMD1_4476); urease subunit beta: ureB (AMD1_0315); urease subunit gamma: ureA (AMD1_0313); urease subunit gamma/beta: ureAB (AMD1_4477).
- 2-Oxoglutarate => L-Glutamate. L-Aspartate + 2-Oxoglutarate <=> Oxaloacetate + L-Glutamate (R00355, EC 2.6.1.1). Catalysed by aspartate aminotransferase: aatB (AMD1_0173), aatA (AMD1_2414); aspartate aminotransferase: AMD1_PA0112.

[Modules complete in this genome]
- Ornithine biosynthesis, glutamate => ornithine (M00028)
- Arginine biosynthesis, ornithine => arginine (M00844)
